Exchange and demand reactions in Marinobacter lipolyticus SM19
Subsystem of EMBL GEMs Marinobacter lipolyticus SM19, a genome-scale metabolic model of Marinobacter lipolyticus SM19. It holds 127 reactions.

Boundary reactions, extracellular space, both ways: D-Glucose; H2O; 1,4-alpha-D-glucan; H+; 2-Phosphoglycolate; L-Leucine; 3 Hydroxyphenylacetic acid; 3-Methylbutanoic acid; L-alanine-D-glutamate-meso-2,6-diaminoheptanedioate; L-Alanine; Chloride; Dextrin; Starch; Acetaldehyde; Acetate; Choline; Phosphate; Ammonium; Adenine; L-Asparagine; D-Alanine; L-Glutamine; Glycine; Cys-Gly; Maltose; Maltotriose; N-Acetyl-D-glucosamine(anhydrous)N-Acetylmuramic acid; D Arabinose; Fe3+; L-Lysine; Ornithine; Arsenite; Arsenate; Potassium; L-Proline; Methanol; Butyrate (n-C4:0); Benzoate; Calcium; Choline sulfate; Magnesium; Mn2+; Co2+; Zinc; Succinate; Formate; CO2; Cu2+; Cu+; Cyanate; O2; Decanoate (n-C10:0); Dodecanoate (n-C12:0); D-Lactate; D-Serine; Hexadecanoate (n-C16:0); Hexadecenoate (n-C16:1); Octadecanoate (n-C18:0); Octadecenoate (n-C18:1); Tetradecanoate (n-C14:0); Ethanolamine; Ethanol; H2; Fe2+; Fe(III)dicitrate; D-Fructose; Reduced glutathione; D-Glucuronate; Glycerol 3-phosphate; Glycine betaine; Glycerol; Oxidized glutathione; Hydrogen peroxide; Guanine; Hydrogen sulfide; 4-Hydroxyphenylacetate; Hypoxanthine; Isobutyrate; L-Isoleucine; Indole; Myo-Inositol; KDO(2)-lipid IV(A); D-Malate; Maltohexaose; Maltopentaose; Maltotetraose; D-Mannose; L-Methionine; L Methionine S oxide; Molybdate; Methanesulfonate; Nitrite; Nitrate; Undecaprenyl diphosphate galactose-rhamnose-mannose-abequose-acetyl; Octanoate (n-C8:0); (R)-Pantothenate; Propionate (n-C3:0); L-Prolinylglycine; P-methyltoluene; Pyruvate; Sulfate; L-Valine; Spermidine; Urea; Salmochelin-S4-Fe-III; Salmochelin-S4; Sulfite; Sulfur; Sucrose; Sulfoacetate; L-tartrate; Trimethylamine; Trimethylamine N-oxide; Toluene; Trehalose; Thiosulfate; Tetradecenoate (n-C14:1); Uracil; Xanthosine.
Boundary reactions, cytosol, leaves the system: 2-Octaprenyl-6-hydroxyphenol; P-Cresol; 4-Hydroxy-benzyl alcohol; 5'-deoxyribose; Bis-molybdopterin guanine dinucleotide; Heme O; Lipoate (protein bound); Siroheme.